A KEGG organism pathway
Organism: Arcticibacterium luteifluviistationis (Prokaryotes > Bacteria > Bacteroidota > Arcticibacterium)
The steps and any description are KEGG's general ones. This genome's genes are matched to them by orthology.

## Reactions
  4-Amino-5-hydroxymethyl-2-methylpyrimidine diphosphate + 2-(2-Carboxy-4-methylthiazol-5-yl)ethyl phosphate => Thiamin monophosphate. 4-Amino-5-hydroxymethyl-2-methylpyrimidine diphosphate + 2-(2-Carboxy-4-methylthiazol-5-yl)ethyl phosphate <=> Thiamin monophosphate + Diphosphate + CO2 (R10712, EC 2.5.1.3). Catalysed by thiamine-phosphate pyrophosphorylase: DJ013_04345.
  Thiamin monophosphate => Thiamin diphosphate. ATP + Thiamin monophosphate <=> ADP + Thiamin diphosphate (R00617, EC 2.7.4.16). Catalysed by thiamine-monophosphate kinase: thiL (DJ013_05260).
  Glycine => Iminoglycine. Glycine + Oxygen <=> Iminoglycine + Hydrogen peroxide (R07463, EC 1.4.3.19). Catalysed by glycine oxidase: DJ013_08200.
  Thiamin monophosphate => Thiamine. Thiamin monophosphate + H2O <=> Thiamine + Orthophosphate (R02135, EC 3.1.3.1, 3.1.3.100). Catalysed by alkaline phosphatase: DJ013_13885, DJ013_13890; ribosome biogenesis GTPase / thiamine phosphate phosphatase: rsgA (DJ013_07445).
  Thiamine => Thiamin diphosphate. ATP + Thiamine <=> AMP + Thiamin diphosphate (R00619, EC 2.7.6.2). Catalysed by thiamine pyrophosphokinase: DJ013_15250.
  4-Amino-5-hydroxymethyl-2-methylpyrimidine diphosphate + 4-Methyl-5-(2-phosphooxyethyl)thiazole => Thiamin monophosphate. 4-Amino-5-hydroxymethyl-2-methylpyrimidine diphosphate + 4-Methyl-5-(2-phosphooxyethyl)thiazole <=> Diphosphate + Thiamin monophosphate (R03223, EC 2.5.1.3). Catalysed by thiamine-phosphate pyrophosphorylase: DJ013_04345.
  Thiamin diphosphate => Thiamin monophosphate. Thiamin diphosphate + H2O <=> Thiamin monophosphate + Orthophosphate (R00615, EC 3.6.1.-). Catalysed by ribosome biogenesis GTPase / thiamine phosphate phosphatase: rsgA.
  Thiamin diphosphate => Thiamin triphosphate. Thiamin diphosphate + ADP <=> Thiamin triphosphate + AMP (R11319, EC 2.7.4.3). Catalysed by adenylate kinase: DJ013_21350.
  D-Glyceraldehyde 3-phosphate + Pyruvate => 1-Deoxy-D-xylulose 5-phosphate. Pyruvate + D-Glyceraldehyde 3-phosphate <=> 1-Deoxy-D-xylulose 5-phosphate + CO2 (R05636, EC 2.2.1.7). Catalysed by 1-deoxy-D-xylulose-5-phosphate synthase: dxs (DJ013_16095).
  [Enzyme]-cysteine + L-Cysteine => [Enzyme]-S-sulfanylcysteine. [Enzyme]-cysteine + L-Cysteine <=> [Enzyme]-S-sulfanylcysteine + L-Alanine (R07460, EC 2.8.1.7). Catalysed by cysteine desulfurase: DJ013_06255, DJ013_15725.

This pathway is Thiamine metabolism - Arcticibacterium luteifluviistationis.
KEGG pathway als00730
Class: Metabolism > Metabolism of cofactors and vitamins
